Exchange and demand reactions in Nitratifractor salsuginis DSM 16511
Subsystem of EMBL GEMs Nitratifractor salsuginis DSM 16511, a genome-scale metabolic model of Nitratifractor salsuginis DSM 16511. It holds 98 reactions.

Boundary reactions, extracellular space, both ways: (S)-Propane-1,2-diol; H2O; H+; 2-Phosphoglycolate; L-Leucine; 4-Hydroxybenzaldehyde; L-Alanine; Chloride; 5-Methylthio-D-ribose; Acetaldehyde; Acetate; Phosphate; Ammonium; Adenine; L-Malate; Glycine; L-Threonine; L-Arginine; N-Acetyl-D-glucosamine(anhydrous)N-Acetylmuramic acid; Fe3+; L-Lysine; Ornithine; L-Aspartate; Potassium; Methanol; Butyrate (n-C4:0); Benzaldehyde; Calcium; Citrate; Magnesium; Mn2+; Co2+; Zinc; Succinate; Formate; CO2; Core oligosaccharide lipid A; Cu2+; O2; L-Cystathionine; L-Glutamate; Dodecanoate (n-C12:0); Hexadecanoate (n-C16:0); Hexadecenoate (n-C16:1); Octadecanoate (n-C18:0); Octadecenoate (n-C18:1); Tetradecanoate (n-C14:0); Ethanolamine; Ethanol; H2; Fe2+; Fumarate; Sn-Glycero-3-phosphoethanolamine; Galactitol; D-Glucuronate; Glycerol; 4-Amino-4-deoxy-L-arabinose modified core oligosaccharide lipid A (G. metallireducens, variant 1); Guanine; Hydrogen sulfide; Protoheme; L-Histidine; 4-Hydroxyphenylacetate; Hypoxanthine; L-Isoleucine; Myo-Inositol; KDO(2)-lipid IV(A); KDO(2)-lipid (A); D-Mannose 6-phosphate; L-Methionine; Molybdate; Nitrite; Nitrate; (O16 antigen)x4 core oligosaccharide lipid A; Octanoate (n-C8:0); Phenylacetic acid; Propionate (n-C3:0); Phenylpropanoate; D-O-Phosphoserine; Pyruvate; Sulfate; L-Valine; Spermidine; Sulfite; Sulfur; Thymidine; Toluene; Thiosulfate; Tetradecenoate (n-C14:1); Uracil; Xanthosine.
Boundary reactions, cytosol, leaves the system: 2-Octaprenyl-6-hydroxyphenol; P-Cresol; 4-Hydroxy-benzyl alcohol; 5'-deoxyribose; Bis-molybdopterin guanine dinucleotide; 4-hydroxy-5-methyl-3(2H)-furanone; Lipoate (protein bound); Siroheme.